Organism: Homo sapiens
Category: Metabolic

## Summary
(5E,9E)-3-Hydroxytrideca-5,9-dienoylcarnitine is an acylcarnitine. The general role of acylcarnitines is to transport acyl-groups, organic acids and fatty acids, from the cytoplasm into the mitochondria so that they can be broken down to produce energy. As part of this process, (5E,9E)-3-hydroxytrideca-5,9-dienoic acid is first transported into the cell via the long-chain fatty acid transport protein 1 (FATP1). Once inside the cell it undergoes a reaction to form an acyl-CoA derivative called (5E,9E)-3-hydroxytrideca-5,9-dienoyl-CoA. This reaction is facilitated by the long-chain fatty-acid CoA ligase 1 protein, which adds a CoA moiety to appropriate acyl groups. Many acyl-CoA groups will then further react with other zwitterionic compounds such as carnitine (to form acylcarnitines) and amino acids (to form acyl amides). The carnitine needed to form acylcarnitines inside the cell is transported into the cell by the organic cation/carnitine transporter 2. In forming an acylcarnitine derivative, (5E,9E)-3-hydroxytrideca-5,9-dienoyl-CoA reacts with L-carnitine to form (5E,9E)-3-hydroxytrideca-5,9-dienoylcarnitine. This reaction is catalyzed by carnitine O-palmitoyltransferase. This enzyme resides in the mitochondrial outer membrane. While this reaction takes place, the (5E,9E)-3-hydroxytrideca-5,9-dienoylcarnitine is moved into the mitochondrial intermembrane space. Following the reaction, the newly synthesized acylcarnitine is transported into the mitochondrial matrix by a mitochondrial carnitine/acylcarnitine carrier protein found in the mitochondrial inner membrane. Once in the matrix, (5E,9E)-3-hydroxytrideca-5,9-dienoylcarnitine can react with the carnitine O-palmitoyltransferase 2 enzyme found in the mitochondrial inner membrane to once again form (5E,9E)-3-hydroxytrideca-5,9-dienoyl-CoA and L-carnitine. (5E,9E)-3-Hydroxytrideca-5,9-dienoyl-CoA then enters into the mitochondrial beta-oxidation pathway to form aceytl-CoA. Acetyl-CoA can go on to enter the TCA cycle, or it can react with L-carnitine to form L-acetylcarnitine in a reaction catalyzed by Carnitine O-acetyltransferase. This reaction can occur in both directions, and L-acetylcarnitine and CoA can react to form acetyl-CoA and L-carnitine in certain circumstances. Finally, acetyl-CoA in the cytosol can be catalyzed by acetyl-CoA carboxylase 1 to form malonyl-CoA, which inhibits the action of carnitine O-palmitoyltransferase 1, thereby preventing (5E,9E)-3-hydroxytrideca-5,9-dienoylcarnitine from forming and thereby preventing it from being transported into the mitochondria.

## Proteins
Carnitine O-palmitoyltransferase 1, liver isoform (CPT1A, P50416); Long-chain fatty acid transport protein 1 (SLC27A1, Q6PCB7); Mitochondrial carnitine/acylcarnitine carrier protein (SLC25A20, O43772); Long-chain-fatty-acid--CoA ligase 1 (ACSL1, P33121); Acetyl-CoA carboxylase 1 (ACACA, Q13085); Malonyl-CoA decarboxylase, mitochondrial (MLYCD, O95822); Carnitine O-palmitoyltransferase 2, mitochondrial (CPT2, P23786); Carnitine O-acetyltransferase (CRAT, P43155); Transporter

## Genes in the diagram
SLC22A5

## Compounds and other labels in the diagram
Acetyl-CoA; Adenosine monophosphate; Adenosine triphosphate; Biotin; Carbon dioxide; Coenzyme A; Fatty Acids; L-Acetylcarnitine; L-Carnitine; Magnesium; Malonyl-CoA; Manganese; Pyrophosphate

## Reactions among these elements
1. Malonyl-CoA => Acetyl-CoA + Carbon dioxide; catalysed by Malonyl-CoA decarboxylase, mitochondrial (MLYCD)
2. Acetyl-CoA + L-Carnitine <=> L-Acetylcarnitine + Coenzyme A; catalysed by Carnitine O-acetyltransferase (CRAT)
3. L-Acetylcarnitine + L-Carnitine => Acetyl-CoA + Coenzyme A; catalysed by Carnitine O-acetyltransferase (CRAT)
4. Acetyl-CoA => Malonyl-CoA; catalysed by Acetyl-CoA carboxylase 1 (ACACA)

## References
PMID 1607358, PMID 8584017, PMID 14702039, PMID 12189492, PMID 7892212

Pathway: Acylcarnitine (5E,9E)-3-Hydroxytrideca-5,9-dienoylcarnitine (SMP0124119, PW125575)